Path2Models BMID000000141163: Phosphonate and phosphinate metabolism
Organism: Serratia plymuthica (strain AS9)
6 reactions and 10 genes.
The model assigns no subsystems; reactions are grouped by the KEGG pathway of their KEGG reaction, so a group may be only a fragment of its pathway. Arrows are two-way because the pipeline did not curate directions.

1. Phosphonoacetate phosphonohydrolase (MNXR6705_i), EC 3.11.1.2
   H2O + hydrogen phosphonatoacetate(2-) <=> H(+) + acetate + phosphate  (intracellular)
   Genes: SERAS9_RS06015
   KEGG R00318

2. acetyl-CoA:demethylphosphinothricin N-acetyltransferase (MNXR18463_i), EC 2.3.1.-
   H(+) + CoA + N-acetyl demethylphosphinothricin <=> acetyl-CoA(4-) + demethyl-phosphinothricin  (intracellular)
   Genes: SERAS9_RS06715 or SERAS9_RS16285
   KEGG R08871

3. RXN0-6732.c (MNXR61426_i), EC 2.7.8.37
   H(+) + methylphosphonate + ATP <=> alpha-D-ribose 1-methylphosphonate 5-triphosphate + adenine  (intracellular)
   Genes: phnL or SERAS9_RS02380 or phnH or phnG
   KEGG R10185

4. RXN0-6733.c (MNXR61427_i), EC 3.6.1.63
   2 H(+) + diphosphate(3-) + alpha-D-ribose 1-methylphosphonate 5-phosphate <=> alpha-D-ribose 1-methylphosphonate 5-triphosphate + H2O  (intracellular)
   Genes: phnM
   KEGG R10186

5. alpha-D-Ribose 1-methylphosphonate 5-phosphate <=> alpha-D-Ribose-1,2-cyclic-phosphate-5-phosphate + Methane (R10204_i), EC 4.7.1.1
   alpha-D-ribose 1-methylphosphonate 5-phosphate <=> kegg_C20440 + methane  (intracellular)
   Genes: SERAS9_RS02375
   KEGG R10204

6. alpha-D-Ribose-1,2-cyclic-phosphate-5-phosphate + H2O <=> D-Ribose 1,5-bisphosphate (R10205_i), EC 3.1.4.55
   kegg_C20440 + H2O <=> alpha-D-ribose 1,5-bisphosphate  (intracellular)
   Genes: phnP
   KEGG R10205